Organism: Dryobates pubescens. Proteins placed by automatic annotation (unreviewed entries).

Sub-pathway: 5-aminolevulinate from glycine
Step 1 of 1: 5-aminolevulinate synthase (EC 2.3.1.37). Genes: N307_03497 (A0A093GY77)
  succinyl-CoA + glycine + H(+) = 5-aminolevulinate + CO2 + CoA [RHEA:12921]

Sub-pathway: coproporphyrinogen-III from 5-aminolevulinate
Step 1 of 4: porphobilinogen synthase (EC 4.2.1.24). Genes: N307_10568 (A0A093GCB3)
  2 5-aminolevulinate = porphobilinogen + 2 H2O + H(+) [RHEA:24064]
Step 2 of 4: hydroxymethylbilane synthase (EC 2.5.1.61). Genes: N307_12568 (A0A093GX06)
  4 porphobilinogen + H2O = hydroxymethylbilane + 4 NH4(+) [RHEA:13185]
Step 3 of 4: uroporphyrinogen-III synthase (EC 4.2.1.75). Genes: N307_11448 (A0A093H124)
  hydroxymethylbilane = uroporphyrinogen III + H2O [RHEA:18965]
Step 4 of 4: uroporphyrinogen decarboxylase (EC 4.1.1.37). Genes: N307_04758 (A0A093GH16)
  uroporphyrinogen III + 4 H(+) = coproporphyrinogen III + 4 CO2 [RHEA:19865]
  uroporphyrinogen I + 4 H(+) = coproporphyrinogen I + 4 CO2 [RHEA:31239]

Sub-pathway: protoporphyrinogen-IX from coproporphyrinogen-III (O2 route)
Step 1 of 1: coproporphyrinogen oxidase (EC 1.3.3.3). Genes: N307_06605 (A0A093FZF8)
  coproporphyrinogen III + O2 + 2 H(+) = protoporphyrinogen IX + 2 CO2 + 2 H2O [RHEA:18257]

Pathway: protoporphyrin-IX biosynthesis (porphyrin-containing compound metabolism) in Dryobates pubescens.
